Organism: Ceratophyllum demersum
Source: MapMan bin assignment (PLAZA 5.0)

Genes assigned to this bin (1):
- CDE09G0864

MapMan bin: Cell wall organisation > cellulose > cellulose synthase complex (CSC) > CSC trafficking > regulatory protein (PATROL1)
Identifier: 21.1.1.3.2
Parent bin: Cell wall organisation > cellulose > cellulose synthase complex (CSC) > CSC trafficking
